1,4-dihydroxy-2-naphthoate biosynthesis in Streptomonospora nanhaiensis

Class: Quinol/quinone metabolism. Proteins placed by automatic annotation (unreviewed entries).

Sub-pathway: 1,4-dihydroxy-2-naphthoate from chorismate
Step 2 of 7: 2-succinyl-5-enolpyruvyl-6-hydroxy-3-cyclohexene-1-carboxylic-acid synthase (EC 2.2.1.9). Genes: menD (HNR12_000277, A0A853BG50)
  isochorismate + 2-oxoglutarate + H(+) = 5-enolpyruvoyl-6-hydroxy-2-succinyl-cyclohex-3-ene-1-carboxylate + CO2 [RHEA:25593]
Step 4 of 7: o-succinylbenzoate synthase (EC 4.2.1.113). Genes: menC (HNR12_000276, A0A853BFD8)
  (1R,6R)-6-hydroxy-2-succinyl-cyclohexa-2,4-diene-1-carboxylate = 2-succinylbenzoate + H2O [RHEA:10196]
Step 6 of 7: 1,4-dihydroxy-2-naphthoyl-CoA synthase (EC 4.1.3.36). Genes: menB (HNR12_000275, A0A853BEY1)
  2-succinylbenzoyl-CoA + H(+) = 1,4-dihydroxy-2-naphthoyl-CoA + H2O [RHEA:26562]
